Fructose and mannose metabolism in Coprococcus eutactus ERR1022477
Subsystem of AGORA2 Coprococcus eutactus ERR1022477, a genome-scale metabolic model of Coprococcus eutactus ERR1022477, version 2.01. It holds 6 reactions and 12 genes.

1. D-Fructose 1-Phosphate D-Glyceraldehyde-3-Phosphate-Lyase, EC 4.1.2.13
   D-Fructose 1-phosphate <-> Dihydroxyacetone phosphate + D-Glyceraldehyde  (cytosol)
   Genes: ERR1022477.contigs.RAST.CDS.807

2. Hexokinase (D-Mannose:ATP), EC 2.7.1.1, 2.7.1.7
   ATP + D-Mannose -> ADP + H+ + D-Mannose 6-phosphate  (cytosol)

3. Mannose-6-Phosphate Isomerase, EC 5.3.1.8
   D-Mannose 6-phosphate <-> D-Fructose 6-phosphate  (cytosol)
   Genes: ERR1022477.contigs.RAST.CDS.1804 or ERR1022477.contigs.RAST.CDS.520

4. Phosphomannomutase, EC 5.4.2.8
   D-Mannose 1-phosphate <-> D-Mannose 6-phosphate  (cytosol)
   Genes: ERR1022477.contigs.RAST.CDS.532

5. Hexokinase (D-Fructose:ATP), EC 2.7.1.1, 2.7.1.4
   ATP + D-Fructose -> ADP + D-Fructose 6-phosphate + H+  (cytosol)
   Genes: ERR1022477.contigs.RAST.CDS.2588 or ERR1022477.contigs.RAST.CDS.1520 or ERR1022477.contigs.RAST.CDS.712

6. Alpha-galactosidase (EC 3.2.1.22)
   H2O + mannotriose (beta-1,4) <-> D-Galactose + Melibiose  (cytosol)
   Genes: ERR1022477.contigs.RAST.CDS.466 or ERR1022477.contigs.RAST.CDS.2680 or ERR1022477.contigs.RAST.CDS.1118 or ERR1022477.contigs.RAST.CDS.529 or ERR1022477.contigs.RAST.CDS.882

Genes: ERR1022477.contigs.RAST.CDS.807, ERR1022477.contigs.RAST.CDS.2588, ERR1022477.contigs.RAST.CDS.1520, ERR1022477.contigs.RAST.CDS.712, ERR1022477.contigs.RAST.CDS.1804, ERR1022477.contigs.RAST.CDS.520, ERR1022477.contigs.RAST.CDS.466, ERR1022477.contigs.RAST.CDS.2680, ERR1022477.contigs.RAST.CDS.1118, ERR1022477.contigs.RAST.CDS.529, ERR1022477.contigs.RAST.CDS.882, ERR1022477.contigs.RAST.CDS.532